A KEGG organism pathway
Organism: Buttiauxella selenatireducens (Prokaryotes > Bacteria > Enterobacteria > Buttiauxella)
The steps and any description are KEGG's general ones. This genome's genes are matched to them by orthology.
Only part of this genome's gene assignments is listed here.

Reaction sequence 1 (genes listed for only part of it):
1) D-Glucose 1-phosphate => UDP-glucose. UTP + D-Glucose 1-phosphate <=> Diphosphate + UDP-glucose (R00289, EC 2.7.7.9). Catalysed by UTP--glucose-1-phosphate uridylyltransferase: galF (RHD99_08050), galU (RHD99_13045).
2) UDP-glucose => Amylose. Reaction R00292.
3) From the substrate of step 1: D-Glucose 1-phosphate => ADP-glucose. ATP + D-Glucose 1-phosphate <=> Diphosphate + ADP-glucose (R00948, EC 2.7.7.27). Catalysed by glucose-1-phosphate adenylyltransferase: glgC (RHD99_01410).
4) ADP-glucose => Amylose. ADP-glucose + Amylose <=> ADP + Amylose (R02421, EC 2.4.1.21). Catalysed by starch synthase: glgA (RHD99_01415).
5) Amylose <=> Starch (R02110, EC 2.4.1.18). Catalysed by 1,4-alpha-glucan branching enzyme: glgB (RHD99_01400).

Reaction sequence 2:
1) Starch => D-Glucose 1-phosphate. Starch + Orthophosphate <=> Amylose + D-Glucose 1-phosphate (R02111, EC 2.4.1.1). Catalysed by glycogen phosphorylase: glgP (RHD99_01420), malP (RHD99_01450); 4-alpha-glucanotransferase: malQ (RHD99_01455); glycogen debranching enzyme: glgX (RHD99_01405).
2) D-Glucose 1-phosphate <=> D-Glucose 6-phosphate (R08639, EC 5.4.2.2). Catalysed by phosphoglucomutase: pgm (RHD99_17550).

Further reactions:
* D-Glucose => D-Glucose 6-phosphate. ATP + D-Glucose <=> ADP + D-Glucose 6-phosphate (R00299, EC 2.7.1.2). Catalysed by glucokinase: glk (RHD99_06310).
* alpha,alpha-Trehalose => D-Glucose. alpha,alpha-Trehalose + H2O <=> 2 D-Glucose (R00010, EC 3.2.1.28). Catalysed by alpha,alpha-trehalase: treA (RHD99_10360).
* D-Glucose 6-phosphate <=> D-Fructose 6-phosphate (R00771, EC 5.3.1.9). Catalysed by glucose-6-phosphate isomerase: pgi (RHD99_22350).
* UDP-glucose + D-Glucose 6-phosphate => alpha,alpha'-Trehalose 6-phosphate. UDP-glucose + alpha-D-Glucose 6-phosphate <=> UDP + alpha,alpha'-Trehalose 6-phosphate (R02737, EC 2.4.1.15). Catalysed by trehalose 6-phosphate synthase: otsA (RHD99_09565).
* alpha,alpha'-Trehalose 6-phosphate => alpha,alpha-Trehalose. alpha,alpha'-Trehalose 6-phosphate + H2O <=> alpha,alpha-Trehalose + Orthophosphate (R02778, EC 3.1.3.12). Catalysed by trehalose 6-phosphate phosphatase: otsB (RHD99_09560).
* alpha,alpha-Trehalose => alpha,alpha'-Trehalose 6-phosphate. alpha,alpha-Trehalose + Protein N(pi)-phospho-L-histidine <=> alpha,alpha'-Trehalose 6-phosphate + Protein histidine (R02780, EC 2.7.1.201). Catalysed by sugar PTS system EIIA component: crr (RHD99_06165); trehalose PTS system EIIBC or EIIBCA component: treB (RHD99_02625).
* Cellobiose => D-Glucose. Cellobiose + H2O <=> 2 D-Glucose (R00306, EC 3.2.1.21). Catalysed by beta-glucosidase: bglX (RHD99_17020).
* Cellobiose => 6-Phospho-beta-D-glucosyl-(1,4)-D-glucose. Protein N(pi)-phospho-L-histidine + Cellobiose <=> Protein histidine + 6-Phospho-beta-D-glucosyl-(1,4)-D-glucose (R11172, EC 2.7.1.205). Catalysed by cellobiose PTS system EIIC component: RHD99_10495.
* 6-Phospho-beta-D-glucosyl-(1,4)-D-glucose => D-Glucose 6-phosphate + D-Glucose. 6-Phospho-beta-D-glucosyl-(1,4)-D-glucose + H2O <=> D-Glucose + D-Glucose 6-phosphate (R00839, EC 3.2.1.86). Catalysed by 6-phospho-beta-glucosidase: RHD99_15695.
* Cellodextrin => Cellobiose + D-Glucose. Cellodextrin + (n-2) H2O <=> (n-2) D-Glucose + Cellobiose (R02887, EC 3.2.1.21). Catalysed by beta-glucosidase: bglX.
* Starch <=> Dextrin + Maltose (R02112, EC 3.2.1.1). Catalysed by alpha-amylase: RHD99_00765.
* Maltose => D-Glucose. Maltose + H2O <=> 2 D-Glucose (R00028, EC 3.2.1.20). Catalysed by alpha-glucosidase: malZ (RHD99_19145).
* Maltose => Maltose 6'-phosphate. Protein N(pi)-phospho-L-histidine + Maltose <=> Protein histidine + Maltose 6'-phosphate (R04111, EC 2.7.1.208). Catalysed by alpha-glucoside PTS system EIICB component: RHD99_00115, RHD99_01160; sugar PTS system EIIA component: crr; maltose/glucose PTS system EIICB component: RHD99_00440.
* Maltose => D-Glucose + Amylose. Amylose + n D-Glucose <=> n Maltose (R05196, EC 2.4.1.25). Catalysed by 4-alpha-glucanotransferase: malQ.
* Maltodextrin => Maltose. Maltodextrin + H2O <=> Maltose (R11262, EC 3.2.1.1). Catalysed by alpha-amylase: RHD99_00765.
* Sucrose => D-Glucose + D-Fructose. Sucrose + H2O <=> D-Fructose + D-Glucose (R00801, EC 3.2.1.20). Catalysed by alpha-glucosidase: malZ.
* UDP-glucose => Cellulose. UDP-glucose + Cellulose <=> UDP + Cellulose (R02889, EC 2.4.1.12). Catalysed by cellulose synthase (UDP-forming): bcsA (RHD99_00265).
* beta-D-Glucoside => D-Glucose. beta-D-Glucoside + H2O <=> D-Glucose + ROH (R03527, EC 3.2.1.21). Catalysed by beta-glucosidase: bglX.

The pathway described above: Starch and sucrose metabolism - Buttiauxella selenatireducens
KEGG pathway bsel00500
Class: Metabolism > Carbohydrate metabolism

Modules complete in this genome:
* Glycogen degradation, glycogen => glucose-6P (M00855)
* Glycogen biosynthesis, glucose-1P => glycogen/starch (M00854)
